Organism: Actinocatenispora sera. Proteins placed by automatic annotation (unreviewed entries).

Sub-pathway: glycine from L-serine
Step 1 of 1: glycine hydroxymethyltransferase (EC 2.1.2.1). Genes: glyA_1 (Asera_48150, A0A810L647), glyA_2 (Asera_65770, A0A810LAU1)
  (6R)-5,10-methylene-5,6,7,8-tetrahydrofolate + glycine + H2O = (6S)-5,6,7,8-tetrahydrofolate + L-serine [RHEA:15481]

Pathway: glycine biosynthesis (amino-acid biosynthesis) in Actinocatenispora sera.
